Creatine biosynthesis in Trogon melanurus

Class: Amine and polyamine biosynthesis. Proteins placed by automatic annotation (unreviewed entries).

Sub-pathway: creatine from L-arginine and glycine
Step 1 of 2: glycine amidinotransferase (EC 2.1.4.1). Genes: Gatm (TROMEL_R06003, A0A7L0DS08)
  L-arginine + glycine = guanidinoacetate + L-ornithine [RHEA:13201]
